trans-zeatin biosynthesis

Organism: Brassica rapa FPsc
Source: Brapa_FPscCyc table of 20180702 (computationally predicted pathway/genome database)

Steps:
1. H+ + prenyl diphosphate + ATP => N6-(Δ2-isopentenyl)-adenosine 5'-triphosphate + diphosphate (EC 2.5.1.112; RXN-4303)
   enzyme: dimethylallyl-diphosphate:ATP dimethylallyltransferase, encoded by Brara.A02630, Brara.A02893, Brara.B00796, Brara.B01793, Brara.C03730, Brara.D00029, Brara.G00714, Brara.G02522, Brara.I04365, Brara.J01679
2. N6-(Δ2-isopentenyl)-adenosine 5'-triphosphate + dioxygen + a reduced [NADPH-hemoprotein reductase] => trans-zeatin riboside triphosphate + an oxidized [NADPH-hemoprotein reductase] + H2O (EC 1.14.14; RXN-4304)
   enzyme: isopentenyladenosine-5'-triphosphate-hydroxylase, encoded by Brara.B01698, Brara.B03659, Brara.D00900
3. trans-zeatin riboside triphosphate + H2O => 2 H+ + trans-zeatin riboside diphosphate + phosphate (RXN-4310)
   no enzyme is linked to this step in the database
4. prenyl diphosphate + ADP => N6-(Δ2-isopentenyl)-adenosine 5'-diphosphate + diphosphate (EC 2.5.1.112; RXN-4305)
   enzyme: dimethylallyl-diphosphate:ADP dimethylallyltransferase, encoded by Brara.A02630, Brara.A02893, Brara.B00796, Brara.B01793, Brara.C03730, Brara.D00029, Brara.G00714, Brara.G02522, Brara.I04365, Brara.J01679
5. N6-(Δ2-isopentenyl)-adenosine 5'-diphosphate + dioxygen + a reduced [NADPH-hemoprotein reductase] => trans-zeatin riboside diphosphate + an oxidized [NADPH-hemoprotein reductase] + H2O (EC 1.14.14; RXN-4306)
   enzyme: isopentenyladenosine-5'-diphosphate-hydroxylase, encoded by Brara.B01698, Brara.B03659, Brara.D00900
6. trans-zeatin riboside diphosphate + H2O => H+ + trans-zeatin riboside monophosphate + phosphate (RXN-4312)
   no enzyme is linked to this step in the database
   follows step 3
7. prenyl diphosphate + AMP => N6-(Δ2-isopentenyl)-adenosine 5'-monophosphate + diphosphate (EC 2.5.1.27; RXN-4307)
   enzyme: dimethylallyl-diphosphate:AMP dimethylallyltransferase, encoded by Brara.A02630, Brara.A02893, Brara.B00796, Brara.B01793, Brara.C03730, Brara.D00029, Brara.G00714, Brara.G02522, Brara.I04365, Brara.J01679
8. N6-(Δ2-isopentenyl)-adenosine 5'-monophosphate + dioxygen + a reduced [NADPH-hemoprotein reductase] => trans-zeatin riboside monophosphate + an oxidized [NADPH-hemoprotein reductase] + H2O (EC 1.14.14; RXN-4308)
   enzyme: N6-(dimethylallyl)adenosine 5'-phosphate-hydroxylase, encoded by Brara.B01698, Brara.B03659, Brara.D00900
9. trans-zeatin riboside monophosphate + H2O => trans-zeatin + D-ribofuranose 5-phosphate (RXN-4314)
   enzyme: trans-zeatin riboside monophosphate phosphoribohydrolase, encoded by Brara.A00311, Brara.B00088, Brara.B00205, Brara.B00434, Brara.C01866, Brara.D00530, Brara.D01690, Brara.D02186, Brara.D02260, Brara.E00784, Brara.G01361, Brara.G01589, Brara.H01152, Brara.I00521, Brara.I03635, Brara.J02188, Brara.J02589
   follows step 6
10. N6-(Δ2-isopentenyl)-adenosine 5'-monophosphate + H2O => D-ribofuranose 5-phosphate + N6-dimethylallyladenine (EC 3.2.2; RXN-4313)
   enzyme: N6-(Δ2-isopentenyl)-adenosine 5'-monophosphate phosphoribohydrolase, encoded by Brara.A00311, Brara.B00088, Brara.B00205, Brara.B00434, Brara.C01866, Brara.D00530, Brara.D01690, Brara.D02186, Brara.D02260, Brara.E00784, Brara.G01361, Brara.G01589, Brara.H01152, Brara.I00521, Brara.I03635, Brara.J02188, Brara.J02589
   follows step 7
11. N6-dimethylallyladenine + H2O + an oxidized electron carrier => trans-zeatin + a reduced two electron carrier (RXN-4317)
   no enzyme is linked to this step in the database

Genes (30): Brara.A02630, Brara.A02893, Brara.B00796, Brara.B01793, Brara.C03730, Brara.D00029, Brara.G00714, Brara.G02522, Brara.I04365, Brara.J01679, Brara.B01698, Brara.B03659, Brara.D00900, Brara.A00311, Brara.B00088, Brara.B00205, Brara.B00434, Brara.C01866, Brara.D00530, Brara.D01690, Brara.D02186, Brara.D02260, Brara.E00784, Brara.G01361, Brara.G01589, Brara.H01152, Brara.I00521, Brara.I03635, Brara.J02188, Brara.J02589

Identifier: PWY-2681
Synonyms: trans-cytokinin biosynthesis; AMP-dependent cytokinin biosynthesis
Pathway class: Cytokinin Biosynthesis
Evidence in the reference record: computational

Summary (from the reference record of this pathway):
General Background Cytokinins play important physiological roles in plants, from promotion of cell division, to release of lateral buds from apical dominance or delay of senescence. Although their biological activity, signal transduction and metabolism have long been studied, much remains to be uncovered of their genetics and biosynthesis [PMID 11337393]. The natural cytokinins are adenine derivatives and can be classified by the configuration of their N6-side chain as either isoprenoid or aromatic cytokinins. The most prevalent cytokinins by far are those with an unsaturated isoprenoid side chain, and in particular those with a trans-hydroxylated N6-side chain, such as trans-zeatin and its derivatives. In terms of biological activity, it would seem that, at least in the plant Arabidopsis thaliana, two cytokinin species: trans-zeatin (tZ) and N6-dimethylallyladenine (iP), are considered to be active forms. By contrast, cis-zeatin (cZ) exhibits only low or no activity in this plant. It has been suggested that cis-zeatin might contribute to the synthesis of trans-zeatin through interconversion by a zeatin cis-trans-isomerase [PMID 12231873]. The biosynthesis of cis-zeatin is described in cis-zeatin biosynthesis. Multiple routes have been proposed for the biosynthesis of trans-zeatin. One pathway is described here. A second, tRNA pathway has been proposed based on the discovery that some tRNA molecules contain an isopentenyl adenosine (iPA) residue at the site adjacent to the anticodon [PMID 402938]. The modification is catalyzed by an enzyme that has been identified in various organisms including Escherichia coli [PMID 4346747], Saccharomyces cerevisiae [PMID 4311031], Lactobacillus acidophilus [PMID 809333], Homo sapiens [PMID 11111046] and Zea mays [PMID 342386]. About This Pathway The pathway thought to produce the majority of de novo cytokinins utilizes dimethylallyl diphosphate and AMP, ADP or ATP as substrates, and proceeds via the intermediate N6-(Δ2-isopentenyl)-adenosine 5'-monophosphate. The isopentenyl group of dimethylallyl diphosphate is transferred to the N6 of AMP, ADP or ATP, resulting in the production of N6-(Δ2-isopentenyl)-adenosine 5'-monophosphate, N6-(Δ2-isopentenyl)-adenosine 5'-diphosphate and N6-(Δ2-isopentenyl)-adenosine 5'-triphosphate, respectively. These reactions are catalyzed by a single enzyme, adenylate isopentenyltransferase. In Arabidopsis thaliana seven IPT genes have been identified [PMID 11313355, 11479373, 12734720]. It has been shown that an enzyme encoded by the LOG gene removes the phosphoribosyl group from N6-(Δ2-isopentenyl)-adenosine 5'-monophosphate, producing N6-dimethylallyladenine, which can be converted to the active trans-zeatin by a single hydroxylation reaction [PMID 17287810]. In addition, another hydroxylase in known to act on N6-(Δ2-isopentenyl)-adenosine 5'-monophosphate, N6-(Δ2-isopentenyl)-adenosine 5'-diphosphate and N6-(Δ2-isopentenyl)-adenosine 5'-triphosphate, converting them to trans-zeatin ribosides [PMID 15280363]. Following the removal of the phosphate groups from the di- and tri-phosphate forms, the product, trans-zeatin riboside monophosphate, is converted to the active form by the LOG-encoded phosphoribohydrolase [PMID 17287810]. Two possible sources exist for the prenyl group: the mevalonate pathway (MVA) and the methylerythritol phosphate pathway (MEP). In Arabidopsis thaliana, the plastidic MEP pathway is at the origin of the trans-zeatin species, whereas the cis-zeatin derivatives use the cytosolic MVA pathway [PMID 14726522].
